Organism: Martinezella multihospitum. Proteins placed by automatic annotation (unreviewed entries).

Sub-pathway: 3-deoxy-D-manno-octulosonate from D-ribulose 5-phosphate
Step 2 of 3: 3-deoxy-8-phosphooctulonate synthase (EC 2.5.1.55). Genes: kdsA (GA0061103_5827, A0A1C3WN42)
  D-arabinose 5-phosphate + phosphoenolpyruvate + H2O = 3-deoxy-alpha-D-manno-2-octulosonate-8-phosphate + phosphate [RHEA:14053]

Pathway: 3-deoxy-D-manno-octulosonate biosynthesis (carbohydrate biosynthesis) in Martinezella multihospitum.
